EMBL GEMs Lentimicrobium saccharophilum TBC1: Fatty acid activation
Organism: Lentimicrobium saccharophilum TBC1
6 reactions and 4 genes.
The model file names no subsystems; reactions are grouped by the subsystem or pathway that their identifiers have in BiGG, VMH, KEGG or MetaCyc, so a group may be only a fragment of its pathway.

- ATP + CoA + Hexadecanoate (n-C16:0) => AMP + Palmitoyl-CoA (n-C16:0CoA) + Diphosphate in the cytosol. Fatty acid  CoA ligase  hexadecanoate (EC 6.2.1.3), encoded by WP_062038412.1 or WP_062038415.1 or WP_062041352.1 or WP_062043764.1.
- ATP + CoA + Hexadecenoate (n-C16:1) => AMP + Hexadecenoyl-CoA (n-C16:1CoA) + Diphosphate in the cytosol. Fatty acid  CoA ligase  hexadecenoate, encoded by WP_062041352.1 or WP_062043764.1.
- ATP + CoA + Octadecanoate (n-C18:0) => AMP + Diphosphate + Stearoyl-CoA (n-C18:0CoA) in the cytosol. Fatty acid  CoA ligase  octadecanoate (EC 6.2.1.3), encoded by WP_062041352.1.
- ATP + CoA + Octadecenoate (n-C18:1) => AMP + Octadecenoyl-CoA (n-C18:1CoA) + Diphosphate in the cytosol. Fatty acid  CoA ligase  octadecenoate, encoded by WP_062041352.1 or WP_062043764.1.
- ATP + CoA + Arachidic acid => AMP + Diphosphate + Arachidyl coenzyme A in the cytosol. Fatty-acid--CoA ligase, encoded by WP_062041352.1.
- ATP + CoA + Octanoate (n-C8:0) => AMP + Octanoyl-CoA (n-C8:0CoA) + Diphosphate in the cytosol. Fatty-acid--CoA ligase (octanoate) (EC 6.2.1.3), encoded by WP_062041352.1.

Genes: WP_062038412.1, WP_062038415.1, WP_062041352.1, WP_062043764.1